Aminosugar metabolism in Morganella morganii FDAARGOS 172
Subsystem of AGORA2 Morganella morganii FDAARGOS 172, a genome-scale metabolic model of Morganella morganii FDAARGOS 172, version 2.01. It holds 14 reactions and 14 genes.
Reactions are grouped by the subsystem they have in other AGORA2 strains.

reaction | equation | compartment | EC | gene rule | PMID
ACNML: N-Acetylneuraminate lyase | N-acetylneuraminate → N-acetyl-D-mannosamine + Pyruvate | cytoplasm | 4.1.3.3 | Morganella_morganii_FDAARGOS_172__.RAST.CDS.261 | -
AMANK: N-Acetyl-D-Mannosamine Kinase | N-acetyl-D-mannosamine + ATP → N-acetyl-D-mannosamine 6-phosphate(2-) + ADP + proton | cytoplasm | 2.7.1.60 | Morganella_morganii_FDAARGOS_172__.RAST.CDS.265 | -
AMANAPEr: N-acetylmannosamine 6-phosphate epimerase | N-acetyl-D-mannosamine 6-phosphate(2-) ⇌ N-acetyl-D-glucosamine 6-phosphate(2-) | cytoplasm | 5.1.3.9 | Morganella_morganii_FDAARGOS_172__.RAST.CDS.266 | -
AGDC: N-Acetylglucosamine-6-Phosphate Deacetylase | N-acetyl-D-glucosamine 6-phosphate(2-) + Water → Acetate + D-Glucosamine 6-phosphate | cytoplasm | 3.5.1.25 | Morganella_morganii_FDAARGOS_172__.RAST.CDS.408 | -
G6PDA: Glucosamine-6-Phosphate Deaminase | D-Glucosamine 6-phosphate + Water → D-Fructose 6-phosphate + Ammonium | cytoplasm | 3.5.99.6 | Morganella_morganii_FDAARGOS_172__.RAST.CDS.409 | -
GF6PTA: Glutamine-Fructose-6-Phosphate Transaminase | D-Fructose 6-phosphate + L-glutamine → D-Glucosamine 6-phosphate + L-glutamate | cytoplasm | 2.6.1.16 | Morganella_morganii_FDAARGOS_172__.RAST.CDS.3296 | -
UAG2EMA: UDP-N-acetyl-D-glucosamine 2-epimerase (Hydrolysis) | Water + UDP-N-acetyl-alpha-D-glucosamine(2-) ⇌ N-acetyl-D-mannosamine + proton + UDP | cytoplasm | 3.2.1.183, 5.1.3.14, 5.1.3.7 | Morganella_morganii_FDAARGOS_172__.RAST.CDS.3081 | -
AHEXASE3: Hexosaminidase | N,N-diacetylchitobiose + Water ⇌ 2 N-acetyl-D-glucosamine | cytoplasm | 3.2.1.52 | Morganella_morganii_FDAARGOS_172__.RAST.CDS.3679 | -
UAGDP: UDP-N-Acetylglucosamine Diphosphorylase | N-Acetyl-D-glucosamine 1-phosphate + proton + UTP → Diphosphate + UDP-N-acetyl-alpha-D-glucosamine(2-) | cytoplasm | 2.7.7.23 | Morganella_morganii_FDAARGOS_172__.RAST.CDS.3295 and Morganella_morganii_FDAARGOS_172__.RAST.CDS.3295 | -
UAG2E: UDP-N-acetylglucosamine 2-epimerase | UDP-N-acetyl-alpha-D-glucosamine(2-) ⇌ UDP-N-acetyl-D-mannosamine | cytoplasm | 5.1.3.14 | Morganella_morganii_FDAARGOS_172__.RAST.CDS.3081 | -
UACMAMO: UDP-N-acetyl-D-mannosamine oxidoreductase | Water + 2 Nicotinamide adenine dinucleotide + UDP-N-acetyl-D-mannosamine → 3 proton + 2 Nicotinamide adenine dinucleotide - reduced + UDP-N-acetyl-D-mannosaminouronate | cytoplasm | 1.1.1.336 | Morganella_morganii_FDAARGOS_172__.RAST.CDS.3080 | -
UAG4E: UDP-N-Acetylglucosamine 4-Epimerase | UDP-N-acetyl-alpha-D-glucosamine(2-) ⇌ UDP-N-acetyl-D-galactosamine(2-) | cytoplasm | 5.1.3.7 | Morganella_morganii_FDAARGOS_172__.RAST.CDS.2142 or Morganella_morganii_FDAARGOS_172__.RAST.CDS.3392 | -
UAGAAT: UDP-N-acetylglucosamine acyltransferase | (R)-3-Hydroxytetradecanoyl-[acyl-carrier protein] + UDP-N-acetyl-alpha-D-glucosamine(2-) ⇌ acyl carrier protein + UDP-3-O-(3-hydroxytetradecanoyl)-N-acetylglucosamine | cytoplasm | 2.3.1.129 | Morganella_morganii_FDAARGOS_172__.RAST.CDS.3864 | -
UAGCVT_r: UDP-N-acetylglucosamine 1-carboxyvinyltransferase (EC 2.5.1.7) | Phosphoenolpyruvate + UDP-N-acetyl-alpha-D-glucosamine(2-) ⇌ hydrogenphosphate + UDP-N-acetyl-3-O-(1-carboxyvinyl)-D-glucosamine | cytoplasm | 2.5.1.7 | Morganella_morganii_FDAARGOS_172__.RAST.CDS.2643 | -